# Pentose phosphate pathway - Yersinia fenwicki NZRM 4767
KEGG pathway yfe00030
Organism: Yersinia fenwicki NZRM 4767
Projected from a reference pathway through KEGG orthologs, so not all of it need apply to this organism.
Only part of this genome's gene assignments is listed here.
Class: Metabolism > Carbohydrate metabolism

The pentose phosphate pathway is a process of glucose turnover that produces NADPH as reducing equivalents and pentoses as essential parts of nucleotides. There are two different phases in the pathway. One is irreversible oxidative phase in which glucose-6P is converted to ribulose-5P by oxidative decarboxylation, and NADPH is generated. The other is reversible non-oxidative phase in which phosphorylated sugars are interconverted to generate xylulose-5P, ribulose-5P, and ribose-5P. Phosphoribosyl pyrophosphate (PRPP) formed from ribose-5P is an activated compound used in the biosynthesis of histidine and purine/pyrimidine nucleotides. This pathway map also shows the Entner-Doudoroff pathway where 6-P-gluconate is dehydrated and then cleaved into pyruvate and glyceraldehyde-3P.

Pentose phosphate pathway, oxidative phase, glucose-6P => ribulose-5P (module M00006, partly present):
(1) beta-D-Glucose 6-phosphate => D-Glucono-1,5-lactone 6-phosphate. beta-D-Glucose 6-phosphate + NADP+ <=> D-Glucono-1,5-lactone 6-phosphate + NADPH + H+ (R02736, EC 1.1.1.363, 1.1.1.49). Catalysed by glucose-6-phosphate 1-dehydrogenase: zwf (ACF3VQ_11490). Alternatively: beta-D-Glucose 6-phosphate + NAD+ <=> D-Glucono-1,5-lactone 6-phosphate + NADH + H+ (R10907, EC 1.1.1.363). Catalysed by glucose-6-phosphate 1-dehydrogenase: zwf.
(2) D-Glucono-1,5-lactone 6-phosphate => 6-Phospho-D-gluconate. Reaction R02035.
(3) 6-Phospho-D-gluconate => D-Ribulose 5-phosphate. 6-Phospho-D-gluconate + NADP+ <=> D-Ribulose 5-phosphate + CO2 + NADPH + H+ (R01528, EC 1.1.1.44). Catalysed by 6-phosphogluconate dehydrogenase: gndA (ACF3VQ_13565). Alternatively: 6-Phospho-D-gluconate + NAD+ <=> D-Ribulose 5-phosphate + CO2 + NADH + H+ (R10221, EC 1.1.1.343). Catalysed by 6-phosphogluconate dehydrogenase: gndA.

Further reactions:
* D-Ribulose 5-phosphate <=> D-Ribose 5-phosphate. D-Ribose 5-phosphate <=> D-Ribulose 5-phosphate (R01056, EC 5.3.1.6). Catalysed by ribose 5-phosphate isomerase A: rpiA (ACF3VQ_03935).
* D-Fructose 6-phosphate => D-Fructose 1,6-bisphosphate. ATP + D-Fructose 6-phosphate <=> ADP + D-Fructose 1,6-bisphosphate (R00756, EC 2.7.1.11). Catalysed by 6-phosphofructokinase 1: pfkA (ACF3VQ_20625).
* 6-Phospho-D-gluconate => 2-Dehydro-3-deoxy-6-phospho-D-gluconate. 6-Phospho-D-gluconate <=> 2-Dehydro-3-deoxy-6-phospho-D-gluconate + H2O (R02036, EC 4.2.1.12). Catalysed by phosphogluconate dehydratase: edd (ACF3VQ_07080).
* D-Ribose 5-phosphate <=> 5-Phospho-alpha-D-ribose 1-diphosphate. ATP + D-Ribose 5-phosphate <=> AMP + 5-Phospho-alpha-D-ribose 1-diphosphate (R01049, EC 2.7.6.1). Catalysed by ribose-phosphate pyrophosphokinase: prs (ACF3VQ_11750).
* D-Fructose 1,6-bisphosphate => D-Fructose 6-phosphate. D-Fructose 1,6-bisphosphate + H2O <=> D-Fructose 6-phosphate + Orthophosphate (R00762, EC 3.1.3.11). Catalysed by fructose-1,6-bisphosphatase II: glpX (ACF3VQ_20590).
* alpha-D-Ribose 1-phosphate <=> D-Ribose 5-phosphate (R01057, EC 5.4.2.2). Catalysed by phosphoglucomutase: pgm (ACF3VQ_14615).
* Deoxyribose <=> 2-Deoxy-D-ribose 5-phosphate. 2-Deoxy-D-ribose 5-phosphate + ADP <=> Deoxyribose + ATP (R02750, EC 2.7.1.229). Catalysed by deoxyribokinase: rbsK (ACF3VQ_10320).

Modules complete in this genome:
* PRPP biosynthesis, ribose-5P => PRPP (M00005)
* Pentose phosphate pathway, non-oxidative phase, fructose-6P => ribose-5P (M00007)
